Pathway: Novobiocin biosynthesis - Leisingera aquaemixtae
KEGG pathway laqu00401
Organism: Leisingera aquaemixtae (Prokaryotes > Bacteria > Alphaproteobacteria > Leisingera)
Projected from a reference pathway through KEGG orthologs, so not all of it need apply to this organism.
Class: Metabolism > Biosynthesis of other secondary metabolites

Reactions
- L-Tyrosine <=> 3-(4-Hydroxyphenyl)pyruvate. L-Tyrosine + 2-Oxoglutarate <=> 3-(4-Hydroxyphenyl)pyruvate + L-Glutamate (R00734, EC 2.6.1.1, 2.6.1.9). Catalysed by aspartate aminotransferase: R2C4_11025, R2C4_20810; aspartate aminotransferase: R2C4_15280; histidinol-phosphate aminotransferase: R2C4_12760, R2C4_11985.
- Prephenate => 3-(4-Hydroxyphenyl)pyruvate. Prephenate + NAD+ <=> 3-(4-Hydroxyphenyl)pyruvate + CO2 + NADH + H+ (R01728, EC 1.3.1.12). Catalysed by cyclohexadieny/prephenate dehydrogenase: R2C4_12755.
